L-histidine degradation into L-glutamate in Mycolicibacterium canariasense

Class: Amino-acid degradation. Proteins placed by automatic annotation (unreviewed entries).

Sub-pathway: N-formimidoyl-L-glutamate from L-histidine
Step 1 of 3: histidine ammonia-lyase (EC 4.3.1.3). Genes: RMCC_1641 (A0A100WAS4)
  L-histidine = trans-urocanate + NH4(+) [RHEA:21232]
Step 2 of 3: urocanate hydratase (EC 4.2.1.49). Genes: hutU (RMCC_1634, A0A124E1T5)
  4-imidazolone-5-propanoate = trans-urocanate + H2O [RHEA:13101]
Step 3 of 3: imidazolonepropionase (EC 3.5.2.7). Genes: hutI (RMCC_1631, A0A117I9F9)
  4-imidazolone-5-propanoate + H2O = N-formimidoyl-L-glutamate [RHEA:23660]
